Organism: Quercus lobata
Source: MapMan bin assignment (PLAZA 5.0)

Genes assigned to this bin (1):
- HCF106 (Bacterial sec-independent translocation protein mttA/Hcf106)

MapMan bin: Photosynthesis > photophosphorylation > photosystem II > assembly > assembly factor (HCF106)
Identifier: 1.1.1.3.4
Parent bin: Photosynthesis > photophosphorylation > photosystem II > assembly
